Lipid IV(A) biosynthesis in Nitrosococcus wardiae

Class: Glycolipid biosynthesis. Proteins placed by automatic annotation (unreviewed entries).

Sub-pathway: lipid IV(A) from (3R)-3-hydroxytetradecanoyl-[acyl-carrier-protein] and UDP-N-acetyl-alpha-D-glucosamine
Step 1 of 6: acyl-[acyl-carrier-protein]--UDP-N-acetylglucosamine O-acyltransferase (EC 2.3.1.129). Genes: lpxA (E3U44_09560, A0A4P7BZD9)
  a (3R)-hydroxyacyl-[ACP] + UDP-N-acetyl-alpha-D-glucosamine = a UDP-3-O-[(3R)-3-hydroxyacyl]-N-acetyl-alpha-D-glucosamine + holo-[ACP] [RHEA:67812]
Step 2 of 6: UDP-3-O-acyl-N-acetylglucosamine deacetylase (EC 3.5.1.108). Genes: lpxC (E3U44_01990, A0A4P7BY91)
  a UDP-3-O-[(3R)-3-hydroxyacyl]-N-acetyl-alpha-D-glucosamine + H2O = a UDP-3-O-[(3R)-3-hydroxyacyl]-alpha-D-glucosamine + acetate [RHEA:67816]
Step 4 of 6: UDP-2,3-diacylglucosamine diphosphatase (EC 3.6.1.54). Genes: lpxH (E3U44_18430, A0A4P7C105)
  UDP-2-N,3-O-bis[(3R)-3-hydroxytetradecanoyl]-alpha-D-glucosamine + H2O = 2-N,3-O-bis[(3R)-3-hydroxytetradecanoyl]-alpha-D-glucosaminyl 1-phosphate + UMP + 2 H(+) [RHEA:25213]
Step 6 of 6: tetraacyldisaccharide 4'-kinase (EC 2.7.1.130). Genes: lpxK (E3U44_01575, A0A4V1AWF0)
  a lipid A disaccharide + ATP = a lipid IVA + ADP + H(+) [RHEA:67840]
